Phosphatidylglycerol biosynthesis in Planococcus maitriensis

Class: Phospholipid metabolism. Proteins placed by automatic annotation (unreviewed entries).

Sub-pathway: phosphatidylglycerol from CDP-diacylglycerol
Step 1 of 2: CDP-diacylglycerol--glycerol-3-phosphate 1-phosphatidyltransferase (EC 2.7.8.5). Genes: pgsA (DP119_05425, A0A365KBS3)
  a CDP-1,2-diacyl-sn-glycerol + sn-glycerol 3-phosphate = a 1,2-diacyl-sn-glycero-3-phospho-(1'-sn-glycero-3'-phosphate) + CMP + H(+) [RHEA:12593]
